Organism: Aspergillus vadensis CBS 113365. Proteins placed by automatic annotation (unreviewed entries).

Sub-pathway: UMP from uridine
Step 1 of 1: uridine/cytidine kinase (EC 2.7.1.48). Genes: BO88DRAFT_407855 (A0A319B4N0)
  uridine + ATP = UMP + ADP + H(+) [RHEA:16825]
  cytidine + ATP = CMP + ADP + H(+) [RHEA:24674]

Pathway: UMP biosynthesis via salvage pathway (pyrimidine metabolism) in Aspergillus vadensis CBS 113365.
